Transport in Salinisphaera shabanensis E1L3A
Subsystem of EMBL GEMs Salinisphaera shabanensis E1L3A, a genome-scale metabolic model of Salinisphaera shabanensis E1L3A. It holds 50 reactions and 42 genes.
The model file names no subsystems; reactions are grouped by the subsystem or pathway that their identifiers have in BiGG, VMH, KEGG or MetaCyc, so a group may be only a fragment of its pathway.

1. 4-hydroxy-L-threonine transport
   4-Hydroxy-L-threonine [extracellular space] <=> 4-Hydroxy-L-threonine [periplasm]
   Genes: WP_006913302.1

2. L arabinitol transport via passive diffusion
   L Arabinitol [extracellular space] <=> L Arabinitol [cytosol]

3. L aspartate reversible transport via proton symport
   L-Aspartate [extracellular space] + H+ [extracellular space] <=> L-Aspartate [cytosol] + H+ [cytosol]
   Genes: WP_006912113.1

4. Cadminum transport out via antiport
   Cadmium [cytosol] + H+ [extracellular space] + Potassium [extracellular space] => H+ [cytosol] + Potassium [cytosol] + Cadmium [extracellular space]
   Genes: WP_006913896.1

5. Citrate transport in via Ni complex
   Citrate [extracellular space] + H+ [extracellular space] + Nickel [extracellular space] => Citrate [cytosol] + H+ [cytosol] + Nickel [cytosol]

6. Cytosine transport in via proton symport
   Cytosine [extracellular space] + H+ [extracellular space] => Cytosine [cytosol] + H+ [cytosol]
   Genes: WP_006913237.1

7. Copper export via ATPase, EC 3.6.3.4
   ATP [cytosol] + Cu2+ [cytosol] + H2O [cytosol] => ADP [cytosol] + H+ [cytosol] + Phosphate [cytosol] + Cu2+ [extracellular space]
   Genes: WP_006911902.1

8. L cystine transport via ABC system
   ATP [cytosol] + H2O [cytosol] + L-Cystathionine [extracellular space] => ADP [cytosol] + L-Cystathionine [cytosol] + H+ [cytosol] + Phosphate [cytosol]

9. Diacetyl transport out via proton antiport
   H+ [extracellular space] + Diacetyl [cytosol] => H+ [cytosol] + Diacetyl [extracellular space]

10. D-alanine transport via proton symport
   D-Alanine [extracellular space] + H+ [extracellular space] <=> D-Alanine [cytosol] + H+ [cytosol]
   Genes: WP_006912309.1 or WP_021031778.1

11. Dodecanoate transport via proton symport
   Dodecanoate (n-C12:0) [periplasm] + H+ [periplasm] => Dodecanoate (n-C12:0) [cytosol] + H+ [cytosol]
   Genes: WP_006912405.1

12. D-serine transport via proton symport
   H+ [extracellular space] + D-Serine [extracellular space] <=> H+ [cytosol] + D-Serine [cytosol]
   Genes: WP_021031778.1

13. 1-deoxy-d-xyluose transport
   1-deoxy-D-xylulose [extracellular space] <=> 1-deoxy-D-xylulose [periplasm]
   Genes: WP_006913302.1

14. Iron (II) transport via ABC system
   ATP [cytosol] + H2O [cytosol] + Fe2+ [extracellular space] => ADP [cytosol] + Fe2+ [cytosol] + H+ [cytosol] + Phosphate [cytosol]
   Genes: WP_006912012.1 or WP_006914311.1 or (WP_006913588.1 and WP_006913589.1 and WP_006913590.1)

15. Folate transport via proton simport
   H+ [extracellular space] + Folate [extracellular space] <=> H+ [cytosol] + Folate [cytosol]

16. D-fructose transport via PEP:Pyr PTS
   Phosphoenolpyruvate [cytosol] + D-Fructose [extracellular space] => D-Fructose 1-phosphate [cytosol] + Pyruvate [cytosol]
   Genes: WP_006913085.1 and WP_006913089.1 and WP_040607278.1

17. D-galacturonate transport via proton symport, reversible
   D-Galacturonate [extracellular space] + H+ [extracellular space] <=> D-Galacturonate [cytosol] + H+ [cytosol]
   Genes: WP_006914003.1

18. D-gluconate transport via proton symport, reversible
   D-Gluconate [extracellular space] + H+ [extracellular space] <=> D-Gluconate [cytosol] + H+ [cytosol]

19. D-glucuronate transport via proton symport, reversible
   D-Glucuronate [extracellular space] + H+ [extracellular space] <=> D-Glucuronate [cytosol] + H+ [cytosol]
   Genes: WP_006914003.1

20. L-glutamate transport via ABC system, EC 3.6.3.21
   ATP [cytosol] + H2O [cytosol] + L-Glutamate [extracellular space] => ADP [cytosol] + L-Glutamate [cytosol] + H+ [cytosol] + Phosphate [cytosol]
   Genes: WP_006913063.1 and WP_006913064.1

21. L glutamate transport via proton symport  reversible
   L-Glutamate [extracellular space] + H+ [extracellular space] <=> L-Glutamate [cytosol] + H+ [cytosol]
   Genes: WP_006912113.1

22. Na+/glutamate symport
   L-Glutamate [extracellular space] + Sodium [extracellular space] => L-Glutamate [cytosol] + Sodium [cytosol]
   Genes: WP_006912113.1

23. Glycine betaine transport via ABC system
   ATP [cytosol] + H2O [cytosol] + Glycine betaine [extracellular space] => ADP [cytosol] + Glycine betaine [cytosol] + H+ [cytosol] + Phosphate [cytosol]
   Genes: WP_006912318.1 and WP_006912319.1 and WP_021031847.1

24. Glycine betaine transport via proton symport, reversible
   Glycine betaine [extracellular space] + H+ [extracellular space] <=> Glycine betaine [cytosol] + H+ [cytosol]
   Genes: WP_006913979.1 or WP_084623314.1

25. Hexadecanoate transport via proton symport
   H+ [periplasm] + Hexadecanoate (n-C16:0) [periplasm] => H+ [cytosol] + Hexadecanoate (n-C16:0) [cytosol]
   Genes: WP_006912594.1

26. Hexanesulfonate transport via ABC system
   ATP [cytosol] + H2O [cytosol] + Hexanesulfonate [extracellular space] => ADP [cytosol] + H+ [cytosol] + Phosphate [cytosol] + Hexanesulfonate [cytosol]
   Genes: WP_006912850.1 and WP_006912885.1 and WP_006913343.1

27. Inositol transport in via proton symport
   H+ [extracellular space] + Myo-Inositol [extracellular space] <=> H+ [cytosol] + Myo-Inositol [cytosol]

28. Potassium transport via uniport (facilitated diffusion)
   Potassium [extracellular space] => Potassium [cytosol]
   Genes: WP_006914074.1

29. L lysine transport out via proton antiport reversible
   L-Lysine [cytosol] + H+ [extracellular space] => H+ [cytosol] + L-Lysine [extracellular space]
   Genes: WP_006914236.1

30. D malate transport in via proton symport
   H+ [extracellular space] + D-Malate [extracellular space] => H+ [cytosol] + D-Malate [cytosol]

31. Malate HNa lactate antiporter
   L-Lactate [cytosol] + Sodium [cytosol] + 2 H+ [extracellular space] + L-Malate [extracellular space] => 2 H+ [cytosol] + L-Malate [cytosol] + L-Lactate [extracellular space] + Sodium [extracellular space]
   Genes: WP_006914478.1

32. Magnesium transport in/out via permease (no H+)
   Magnesium [extracellular space] => Magnesium [cytosol]
   Genes: WP_006913084.1 or WP_006913715.1

33. Manganese transport in via proton symport
   H+ [extracellular space] + Mn2+ [extracellular space] => H+ [cytosol] + Mn2+ [cytosol]
   Genes: WP_006914477.1

34. Methanesulfonate transport via ABC system
   ATP [cytosol] + H2O [cytosol] + Methanesulfonate [extracellular space] => ADP [cytosol] + H+ [cytosol] + Methanesulfonate [cytosol] + Phosphate [cytosol]
   Genes: WP_006912850.1 and WP_006912885.1 and WP_006913343.1

35. Sodium proton antiporter (H:NA is 2)
   Sodium [cytosol] + 2 H+ [extracellular space] => 2 H+ [cytosol] + Sodium [extracellular space]
   Genes: WP_006911969.1

36. Ammonia ireversible transport (periplasm)
   H+ [periplasm] + Ammonium [periplasm] => H+ [cytosol] + Ammonium [cytosol]
   Genes: WP_006912836.1

37. Octadecanoate transport via proton symport
   H+ [periplasm] + Octadecanoate (n-C18:0) [periplasm] => H+ [cytosol] + Octadecanoate (n-C18:0) [cytosol]
   Genes: WP_006914059.1

38. Octadecenoate transport via proton symport
   H+ [periplasm] + Octadecenoate (n-C18:1) [periplasm] => H+ [cytosol] + Octadecenoate (n-C18:1) [cytosol]
   Genes: WP_006914059.1

39. Phosphate transport via ABC system, EC 3.6.3.27
   ATP [cytosol] + H2O [cytosol] + Phosphate [extracellular space] => ADP [cytosol] + H+ [cytosol] + 2 Phosphate [cytosol]
   Genes: WP_021031667.1

40. L-proline transport via ABC system
   ATP [cytosol] + H2O [cytosol] + L-Proline [extracellular space] => ADP [cytosol] + H+ [cytosol] + Phosphate [cytosol] + L-Proline [cytosol]
   Genes: WP_006912318.1 and WP_006912319.1 and WP_021031847.1

41. QUINtex
   Quinate [extracellular space] <=> Quinate [periplasm]
   Genes: WP_006914782.1

42. Sulfate transport in via proton symport
   H+ [extracellular space] + Sulfate [extracellular space] => H+ [cytosol] + Sulfate [cytosol]
   Genes: WP_006912899.1

43. Spermidine transport in via proton symport
   H+ [periplasm] + Spermidine [periplasm] => H+ [cytosol] + Spermidine [cytosol]

44. Sulfur diffusion
   Sulfur [extracellular space] <=> Sulfur [cytosol]
   Genes: none (spontaneous)

45. Sucrose transport via PEP:Pyr PTS
   Phosphoenolpyruvate [cytosol] + Sucrose [extracellular space] => Pyruvate [cytosol] + Sucrose 6-phosphate [cytosol]

46. Tartrate/succinate antiporter
   Succinate [cytosol] + L-tartrate [extracellular space] <=> L-tartrate [cytosol] + Succinate [extracellular space]

47. Taurine transport via ABC system, EC 3.6.3.36
   ATP [cytosol] + H2O [cytosol] + Taurine [extracellular space] => ADP [cytosol] + H+ [cytosol] + Phosphate [cytosol] + Taurine [cytosol]
   Genes: WP_006912850.1 and WP_006912885.1 and WP_006913343.1

48. Tetradecanoate transport via proton symport
   H+ [periplasm] + Tetradecanoate (n-C14:0) [periplasm] => H+ [cytosol] + Tetradecanoate (n-C14:0) [cytosol]
   Genes: WP_006912405.1

49. Uracil transport in via proton symport
   H+ [extracellular space] + Uracil [extracellular space] => H+ [cytosol] + Uracil [cytosol]
   Genes: WP_006912687.1 or WP_006913850.1

50. Zinc transport out via antiport
   Zinc [cytosol] + H+ [extracellular space] + Potassium [extracellular space] => H+ [cytosol] + Potassium [cytosol] + Zinc [extracellular space]
   Genes: WP_006913896.1